glucosinolate biosynthesis from pentahomomethionine

Organism: Zea mays HP301
Source: MaizeGDB_E2P2_HP301 E2P2 pathway table (computationally predicted pathway/genome database)

Steps:
1. L-pentahomomethionine + 2 dioxygen + 2 reduced [NADPH-hemoprotein reductase] => (E)-8-(methylthio)octanaldoxime + CO2 + 3 H2O + 2 oxidized [NADPH-hemoprotein reductase] (EC 1.14.14; RXNQT-4312)
   no enzyme is linked to this step in the database
2. (E)-8-(methylthio)octanaldoxime + dioxygen + a reduced [NADPH-hemoprotein reductase] => 1-aci-nitro-8-(methylsulfanyl)octane + H2O + an oxidized [NADPH-hemoprotein reductase] (RXN-11418)
   no enzyme is linked to this step in the database
3. 1-aci-nitro-8-(methylsulfanyl)octane + glutathione => (E)-1-(glutathion-S-yl)-N-hydroxy-ω-(methylsulfanyl)octan-1-imine + H2O (RXN-11426; spontaneous)
4. (E)-1-(glutathion-S-yl)-N-hydroxy-ω-(methylsulfanyl)octan-1-imine + H2O => (E)-1-(L-cysteinylglycin-S-yl)-N-hydroxy-ω-(methylsulfanyl)octan-1-imine + L-glutamate (EC 3.4.19.16; RXN-11434)
   enzyme: glucosinolate gamma-glutamyl hydrolase, encoded by Zm00027ab053740, Zm00027ab100490, Zm00027ab210510, Zm00027ab221130
5. (E)-1-(L-cysteinylglycin-S-yl)-N-hydroxy-ω-(methylsulfanyl)octan-1-imine + H2O => 8-(methylthio)octyl-thiohydroximate + L-seryl-glycine (EC 4.4.1; RXN-11442)
   no enzyme is linked to this step in the database
6. UDP-α-D-glucose + 8-(methylthio)octyl-thiohydroximate => H+ + 7-(methylthio)heptyldesulfoglucosinolate + UDP (EC 2.4.1.195; RXNQT-4327)
   no enzyme is linked to this step in the database
7. 7-(methylthio)heptyldesulfoglucosinolate + 3'-phosphoadenylyl-sulfate => adenosine 3',5'-bisphosphate + H+ + 7-(methylthio)heptyl-glucosinolate (EC 2.8.2; RXNQT-4332)
   enzyme: enzyme, encoded by Zm00027ab053520
8. 7-(methylthio)heptyl-glucosinolate + dioxygen + NADPH + H+ => 7-(methylsulfinyl)heptyl-glucosinolate + H2O + NADP+ (EC 1.14.13.237; RXNQT-4337)
   enzyme: aliphatic glucosinolate S-oxygenase, encoded by Zm00027ab000460, Zm00027ab023000, Zm00027ab023410, Zm00027ab023480, Zm00027ab303670

Genes (10): Zm00027ab053740, Zm00027ab100490, Zm00027ab210510, Zm00027ab221130, Zm00027ab053520, Zm00027ab000460, Zm00027ab023000, Zm00027ab023410, Zm00027ab023480, Zm00027ab303670

Identifier: PWYQT-4474
Pathway class: Glucosinolate Biosynthesis
Linked pathways: 9-(methylsulfanyl)-2-oxononanoate -> aliphatic glucosinolate biosynthesis, side chain elongation cycle
Evidence in the reference record: experimental
References: PMID 19483696, 20303821, 18799661

Summary (from the reference record of this pathway):
Glucosinolates are nitrogen and sulfur containing secondary metabolites found mainly in the order Capparales, which includes crop plants such as oilseed rape, and the model plant Arabidopsis of the Brassicaceae family. Glucosinolates play an important role in plant defense. They also give the typical sharp taste and odor to many members of the Brassicaceae family such as mustard. Glucosinolates are derived from amino acids including methionine, phenylalanine and tyrosine, or tryptophan and are grouped into aliphatic, aromatic, and indolic glucosinolates, respectively. Most of our knowledge on glucosinolate metabolism came from studies in Arabidopsis. Arabidopsis accumulates over 30 different glucosinolates, of which the majority are aliphatic glucosinolates derived from chain elongated methionine (range from homomethionine to hexahomomethionine) (compare aliphatic glucosinolate biosynthesis, side chain elongation cycle). The profile of these glucosinolates varies a lot among Arabidopsis ecotypes, a result of allelic variation of the genes involved in glucosinolate biosynthesis. The conversion of aldoxime to thiohydroximate in glucosinolate biosynthesis involves the incorporation of reduced sulfur. Cysteine was previously suggested to be the sulfur-donor. Recent evidence indicates, however, glutathione is more likely to be the sulfur-donating molecule [PMID 19483696].
